Organism: Cannabis sativa
Source: PlantRegMap (part 1 of 2)
Method: promoter scan with the factor's binding motif, no further support

Genes with the motif in their promoter (3319):
PK00064.1_2, PK00064.1_3, PK00064.2, PK00064.2_2, PK00097.1_2, PK00098.5, PK00112.1, PK00131.1_2, PK00133.1_2, PK00137.1, PK00151.1, PK00159.1_4, PK00164.1_2, PK00164.1_3, PK00173.14, PK00173.17, PK00173.17_2, PK00173.17_3, PK00173.7_2, PK00173.9, PK00186.4, PK00186.4_2, PK00186.6, PK00186.7, PK00202.4,
PK00202.5, PK00202.6, PK00205.1_2, PK00211.2, PK00211.2_3, PK00218.1, PK00231.2, PK00231.3, PK00258.1, PK00260.1_106, PK00260.1_166, PK00260.1_31, PK00260.1_50, PK00274.1, PK00275.3, PK00275.3_2, PK00281.1_3, PK00285.1, PK00285.1_2, PK00285.2, PK00285.2_2, PK00331.1, PK00344.1_2, PK00344.2_2, PK00345.1_2,
PK00364.1_3, PK00387.1, PK00392.3, PK00396.1, PK00408.1_3, PK00423.2, PK00424.2, PK00445.1, PK00445.1_2, PK00446.1_3, PK00464.2, PK00475.1_2, PK00479.1, PK00479.1_2, PK00479.2, PK00479.2_2, PK00485.1_6, PK00506.1, PK00513.1, PK00531.1, PK00532.1_2, PK00535.1, PK00537.3, PK00575.2, PK00579.1_3,
PK00602.2, PK00633.1_2, PK00633.1_3, PK00633.5_2, PK00633.5_3, PK00637.2, PK00673.2_2, PK00676.1, PK00688.2, PK00690.1_3, PK00692.1, PK00692.1_2, PK00702.5, PK00702.9, PK00715.1, PK00749.1, PK00782.1_3, PK00782.1_4, PK00797.1, PK00797.1_3, PK00819.1, PK00819.2, PK00886.2, PK00886.4, PK00915.1_6,
PK00922.1_2, PK00945.1_2, PK00947.1, PK00957.1, PK00957.2, PK00962.1_3, PK00964.1, PK00966.1_2, PK00967.2_2, PK00969.1, PK00976.1, PK00989.1_4, PK01023.13_8, PK01023.14_152, PK01023.4_13, PK01023.9_3, PK01038.5_2, PK01038.5_8, PK01045.4, PK01049.1_4, PK01080.1, PK01080.1_2, PK01094.1, PK01100.4_3, PK01100.6,
PK01104.2, PK01104.2_2, PK01115.2, PK01118.1_3, PK01118.2, PK01125.1_2, PK01127.1_2, PK01130.1_2, PK01132.1_4, PK01139.1_5, PK01141.1, PK01141.2_2, PK01187.1_2, PK01187.1_7, PK01190.2, PK01190.4, PK01196.1, PK01219.1, PK01221.1, PK01242.1, PK01311.1_2, PK01311.1_3, PK01322.1, PK01330.1, PK01334.1,
PK01344.1, PK01368.1, PK01375.1, PK01381.2, PK01388.10, PK01388.1_5, PK01388.5_2, PK01388.5_4, PK01388.8_2, PK01388.8_4, PK01401.1, PK01433.2, PK01433.2_2, PK01439.1_3, PK01439.2_3, PK01469.2, PK01475.1, PK01487.1_256, PK01487.1_457, PK01487.1_738, PK01487.1_753, PK01487.1_811, PK01491.1_3, PK01491.2_3, PK01491.5,
PK01491.6, PK01493.1_5, PK01502.2_2, PK01502.3_2, PK01510.1, PK01520.1, PK01520.1_3, PK01520.1_4, PK01531.1_3, PK01538.2, PK01541.1, PK01543.1, PK01543.1_4, PK01548.1, PK01566.1, PK01568.1, PK01568.1_2, PK01625.1, PK01625.1_2, PK01640.1_2, PK01649.2_2, PK01655.1, PK01655.1_2, PK01688.1, PK01692.11,
PK01692.1_2, PK01692.2_2, PK01692.3_2, PK01692.6, PK01705.1, PK01707.1, PK01719.1, PK01719.1_3, PK01719.1_4, PK01720.1, PK01720.1_2, PK01720.1_3, PK01730.1_2, PK01734.2, PK01734.2_2, PK01737.1_2, PK01737.2, PK01748.1, PK01751.1, PK01751.1_2, PK01762.1, PK01768.1_2, PK01800.1, PK01800.1_2, PK01807.1_2,
PK01824.1, PK01842.4_2, PK01842.4_3, PK01853.1_2, PK01855.1, PK01915.1, PK01915.1_3, PK01925.1, PK01970.1_17, PK01970.1_29, PK01970.1_3, PK01970.1_41, PK01970.1_43, PK01970.1_6, PK01970.1_9, PK01970.3, PK01970.3_5, PK02021.1, PK02031.1_2, PK02039.2_2, PK02039.2_3, PK02052.1_2, PK02052.2_2, PK02052.6, PK02058.1,
PK02074.1, PK02081.2, PK02082.1, PK02090.1, PK02096.1, PK02096.1_4, PK02097.2, PK02129.3_2, PK02137.1_2, PK02137.1_4, PK02148.1_2, PK02150.1, PK02155.3, PK02157.1_3, PK02157.1_6, PK02157.2_2, PK02165.3, PK02168.1_2, PK02168.2, PK02168.2_3, PK02178.1_4, PK02182.1, PK02184.1, PK02194.1_5, PK02194.1_6,
PK02195.1, PK02195.1_2, PK02202.2, PK02208.1, PK02208.2, PK02215.1, PK02215.1_2, PK02225.1, PK02225.1_2, PK02240.2, PK02251.1, PK02293.2_4, PK02299.1, PK02300.1_2, PK02307.2, PK02318.1_2, PK02318.1_3, PK02343.2, PK02353.1, PK02366.3_4, PK02367.3_2, PK02380.3, PK02386.1, PK02401.1_5, PK02401.2_3,
PK02401.3, PK02401.3_3, PK02401.3_4, PK02407.1_2, PK02456.1, PK02456.2_2, PK02467.1, PK02472.1, PK02476.1, PK02477.1_3, PK02487.2, PK02506.1, PK02506.3, PK02509.2_2, PK02510.4, PK02513.1, PK02513.1_2, PK02516.1_2, PK02527.1, PK02532.1_2, PK02532.2_2, PK02532.3, PK02534.1, PK02549.2_2, PK02573.1,
PK02577.1, PK02578.1, PK02578.1_2, PK02578.1_3, PK02596.1, PK02598.1, PK02598.2_2, PK02602.1, PK02603.1, PK02603.1_2, PK02611.11, PK02618.1_3, PK02619.2, PK02648.5, PK02649.1_2, PK02649.1_3, PK02653.1, PK02653.1_2, PK02667.4_3, PK02677.2_43, PK02677.2_72, PK02677.2_84, PK02677.2_91, PK02679.1, PK02698.1,
PK02709.1_3, PK02709.2, PK02711.1, PK02712.1_2, PK02713.1_2, PK02715.1, PK02762.2_2, PK02762.2_4, PK02776.1, PK02795.1, PK02819.1, PK02819.1_2, PK02822.1_2, PK02822.1_3, PK02823.2, PK02826.2, PK02838.2_8, PK02840.1, PK02842.1, PK02842.2, PK02845.1, PK02847.1, PK02847.1_2, PK02850.1, PK02850.1_2,
PK02882.2_2, PK02882.6_2, PK02882.7, PK02932.1_22, PK02987.2_163, PK02987.2_168, PK02987.2_174, PK02987.2_192, PK02987.2_218, PK02987.2_232, PK02987.2_41, PK02987.2_56, PK02987.2_80, PK02987.4_117, PK02987.4_197, PK02987.4_205, PK02987.4_212, PK02987.4_223, PK02987.4_260, PK02987.4_274, PK02987.4_294, PK02987.4_50, PK02987.4_64, PK02987.4_89, PK02989.1,
PK02989.1_2, PK02997.1_4, PK03001.1_2, PK03011.1, PK03011.1_2, PK03024.1, PK03024.3, PK03041.2, PK03050.1, PK03058.3_3, PK03058.3_4, PK03058.3_6, PK03075.1, PK03096.1, PK03132.1_2, PK03133.1, PK03149.1_2, PK03168.1_4, PK03168.2_2, PK03168.5, PK03173.1_2, PK03173.1_3, PK03177.2, PK03177.2_2, PK03185.1_5,
PK03185.1_7, PK03208.1_2, PK03208.2_2, PK03214.2, PK03219.2, PK03261.1_2, PK03261.1_3, PK03261.1_4, PK03261.2, PK03261.2_2, PK03261.2_3, PK03262.1, PK03262.1_2, PK03273.1, PK03279.5, PK03292.1_5, PK03317.1_11, PK03324.1_3, PK03325.3_2, PK03339.1, PK03356.1, PK03356.1_2, PK03365.1, PK03365.1_2, PK03365.2,
PK03365.2_2, PK03384.1, PK03391.1, PK03391.1_2, PK03413.1_5, PK03422.1, PK03422.2, PK03428.1_2, PK03428.1_4, PK03442.1, PK03442.1_2, PK03456.2, PK03461.1, PK03468.1_2, PK03468.1_3, PK03468.1_4, PK03492.2_3, PK03492.3, PK03492.3_2, PK03545.1_3, PK03548.1, PK03549.1_3, PK03550.1_2, PK03567.1_2, PK03571.1_3,
PK03657.1_3, PK03665.1_2, PK03700.2, PK03700.2_2, PK03711.1, PK03719.1, PK03744.1_4, PK03744.2_3, PK03744.3_4, PK03744.4_3, PK03766.1, PK03782.1, PK03790.1_2, PK03793.1, PK03813.1_2, PK03829.1, PK03867.1, PK03867.1_2, PK03867.2, PK03874.1, PK03877.1, PK03877.1_2, PK03879.1, PK03879.1_2, PK03890.2,
PK03905.2_3, PK03905.2_5, PK03915.2_2, PK03916.3, PK03918.1, PK03918.1_2, PK03931.1, PK03931.3, PK03955.2, PK03955.3, PK03962.1, PK03973.1_2, PK03973.2_2, PK03978.1_4, PK03978.1_5, PK03978.2, PK03978.2_2, PK04005.1_2, PK04019.2, PK04023.1_2, PK04057.1_2, PK04061.1_3, PK04061.1_5, PK04061.2_2, PK04061.2_4,
PK04088.1_3, PK04090.1_2, PK04095.1, PK04095.1_2, PK04111.2, PK04111.2_2, PK04111.2_3, PK04111.2_4, PK04111.2_5, PK04116.1, PK04117.1, PK04117.1_2, PK04117.2_2, PK04117.2_4, PK04121.1, PK04121.2, PK04138.1, PK04147.1, PK04151.1_2, PK04167.2, PK04168.1_2, PK04173.1_6, PK04196.1, PK04196.1_2, PK04209.1,
PK04224.1, PK04227.1_3, PK04236.1, PK04236.1_2, PK04236.1_3, PK04252.2_2, PK04256.1_2, PK04256.1_5, PK04256.6, PK04256.6_2, PK04270.1, PK04272.1, PK04276.1, PK04287.2, PK04287.2_2, PK04295.1_2, PK04295.1_3, PK04332.1_2, PK04335.1, PK04336.2, PK04336.2_2, PK04336.2_3, PK04341.1_5, PK04384.1_4, PK04384.3_3,
PK04411.1_2, PK04415.1, PK04417.1, PK04417.1_2, PK04417.2, PK04417.2_2, PK04417.3, PK04417.3_2, PK04427.1, PK04427.1_2, PK04430.2, PK04437.1_21, PK04441.1, PK04481.1_9, PK04491.1, PK04491.1_2, PK04497.2, PK04502.1, PK04502.1_2, PK04506.1, PK04513.2_3, PK04534.1, PK04534.4_2, PK04534.5_2, PK04534.6,
PK04546.1, PK04572.1_2, PK04572.2_2, PK04577.1, PK04577.1_2, PK04577.2, PK04577.3, PK04584.1, PK04584.1_2, PK04602.1_2, PK04602.1_5, PK04627.1, PK04642.3_3, PK04643.1_2, PK04643.1_3, PK04648.1, PK04662.1, PK04674.1, PK04687.1, PK04702.1_21, PK04702.1_50, PK04705.3, PK04705.3_2, PK04709.1, PK04709.1_2,
PK04748.3, PK04748.3_2, PK04748.5, PK04748.5_2, PK04793.1, PK04799.1_4, PK04805.1_3, PK04805.2_3, PK04811.1, PK04813.1, PK04813.1_2, PK04830.1_2, PK04854.1_5, PK04854.1_6, PK04855.1, PK04859.1, PK04859.2, PK04890.1_2, PK04890.2_2, PK04894.1, PK04894.2, PK04897.1_3, PK04897.1_9, PK04913.1_2, PK04913.2_2,
PK04914.1, PK04914.1_2, PK04914.1_3, PK04919.1, PK04919.1_4, PK04941.1_2, PK04941.1_3, PK04941.1_4, PK04953.1, PK04957.1, PK04959.1_2, PK04974.2, PK04997.1_2, PK04997.1_3, PK05062.1, PK05067.1, PK05069.1, PK05121.4_2, PK05123.1, PK05128.2, PK05128.2_2, PK05129.2, PK05131.2, PK05134.1_2, PK05135.1_2,
PK05135.1_3, PK05166.1, PK05166.3, PK05177.1_3, PK05177.1_4, PK05186.1, PK05186.1_2, PK05186.1_3, PK05194.2, PK05194.2_2, PK05202.1_7, PK05224.1, PK05234.1, PK05249.3, PK05255.1, PK05280.1, PK05280.1_2, PK05288.1, PK05288.1_2, PK05294.1_2, PK05294.2_11, PK05294.2_9, PK05297.1, PK05297.1_2, PK05304.1,
PK05321.2, PK05352.1, PK05356.1, PK05369.1_3, PK05397.1_2, PK05403.2, PK05403.2_2, PK05410.1, PK05415.1, PK05421.1_3, PK05440.1, PK05440.1_3, PK05440.2, PK05440.2_2, PK05440.2_3, PK05445.1, PK05445.1_2, PK05460.1, PK05476.4, PK05491.1, PK05493.1, PK05499.1_2, PK05499.1_3, PK05514.1_2, PK05526.1,
PK05526.2, PK05538.2_3, PK05538.3_2, PK05547.2, PK05559.1_10, PK05559.1_6, PK05559.1_8, PK05566.1_2, PK05572.6, PK05572.6_2, PK05585.1, PK05585.1_4, PK05592.1, PK05635.1, PK05635.1_2, PK05672.1, PK05672.2, PK05673.1, PK05688.2_2, PK05714.1, PK05716.1_2, PK05716.1_3, PK05719.1, PK05729.1, PK05730.1,
PK05752.2, PK05752.2_2, PK05806.1_2, PK05806.1_3, PK05806.1_5, PK05810.1_5, PK05817.1_2, PK05821.1, PK05823.1, PK05828.1_4, PK05842.1, PK05842.1_2, PK05848.1_2, PK05848.1_3, PK05864.1, PK05864.2, PK05864.2_2, PK05886.2, PK05907.1, PK05907.1_2, PK05908.1, PK05917.2, PK05917.4, PK05943.1, PK05946.4,
PK05970.1_2, PK06009.5, PK06009.5_2, PK06013.2, PK06013.2_2, PK06018.1, PK06021.1, PK06025.3, PK06030.1, PK06036.1, PK06040.1, PK06040.1_2, PK06054.1_4, PK06054.1_5, PK06054.2_3, PK06054.2_4, PK06064.1_3, PK06082.1, PK06088.1, PK06093.1, PK06095.2, PK06097.1, PK06128.1_3, PK06129.4_2, PK06129.4_3,
PK06133.1, PK06134.1_2, PK06134.1_3, PK06143.1_2, PK06160.1, PK06172.1_3, PK06179.2, PK06187.1_2, PK06198.1, PK06200.1, PK06200.1_2, PK06200.2_2, PK06203.1, PK06208.1_2, PK06211.1, PK06211.2, PK06211.3, PK06213.1, PK06213.1_2, PK06213.1_3, PK06215.1, PK06232.3_3, PK06240.1, PK06246.1_4, PK06246.1_5,
PK06246.2_3, PK06250.1_3, PK06261.1_2, PK06270.1_2, PK06275.2, PK06275.2_2, PK06288.1, PK06294.2, PK06294.3, PK06294.3_2, PK06300.1_2, PK06342.3_2, PK06346.1, PK06346.1_2, PK06348.2_2, PK06350.1_4, PK06365.1, PK06365.2, PK06376.1, PK06377.2, PK06377.3, PK06377.5, PK06389.1, PK06394.1_2, PK06395.1,
PK06418.1, PK06427.1, PK06429.1, PK06429.2, PK06439.1, PK06445.1_2, PK06445.1_3, PK06445.1_4, PK06445.1_8, PK06461.1, PK06461.1_2, PK06466.1, PK06466.1_2, PK06466.1_3, PK06469.1, PK06492.1, PK06495.1, PK06496.1, PK06496.2, PK06497.1_2, PK06498.1, PK06507.1, PK06535.3, PK06544.1_4, PK06547.1,
PK06551.1, PK06551.2, PK06554.1_2, PK06554.1_3, PK06563.1, PK06568.1_6, PK06568.3, PK06568.3_2, PK06574.1, PK06574.1_2, PK06574.1_3, PK06578.1_2, PK06592.1, PK06593.1, PK06605.1, PK06605.1_2, PK06605.1_3, PK06614.4_100, PK06614.4_106, PK06614.4_161, PK06614.4_190, PK06614.4_35, PK06633.1, PK06643.1_2, PK06643.2,
PK06656.1, PK06656.1_2, PK06670.1, PK06683.1, PK06688.1, PK06688.1_2, PK06691.1, PK06691.2, PK06693.1_2, PK06699.1_2, PK06725.1, PK06725.1_2, PK06729.2_2, PK06729.2_3, PK06736.2, PK06749.1, PK06750.1_3, PK06753.1, PK06753.1_2, PK06772.3_2, PK06779.4, PK06779.4_2, PK06781.1, PK06781.2, PK06782.1_3,
PK06782.2, PK06782.2_2, PK06782.2_4, PK06782.3_2, PK06848.1_2, PK06848.2, PK06859.1_2, PK06863.1, PK06863.1_2, PK06869.1, PK06873.1, PK06896.4, PK06916.1, PK06919.1_3, PK06925.1, PK06926.1_3, PK06929.3, PK06960.1, PK06978.1, PK06990.1, PK06998.3, PK07050.1, PK07058.2, PK07067.1, PK07067.1_3,
PK07067.1_4, PK07075.1, PK07108.1, PK07125.2_2, PK07138.1, PK07151.1, PK07156.1_4, PK07173.1, PK07181.1, PK07210.4, PK07231.1, PK07261.1_2, PK07263.1_4, PK07271.1_3, PK07308.1, PK07308.1_2, PK07315.1, PK07315.2, PK07315.2_2, PK07330.1_4, PK07330.2, PK07330.2_2, PK07353.2_3, PK07373.1_2, PK07373.1_3,
PK07407.3, PK07407.3_2, PK07439.1, PK07441.1, PK07453.1, PK07453.2_2, PK07453.3, PK07470.1, PK07475.1, PK07475.1_2, PK07490.2, PK07496.1, PK07496.2, PK07499.1, PK07499.1_3, PK07500.2, PK07520.1, PK07524.1, PK07530.1, PK07568.1_3, PK07592.1_5, PK07592.2_5, PK07599.1, PK07614.1_2, PK07621.1,
PK07621.2, PK07632.1, PK07635.1_3, PK07637.1_3, PK07669.1, PK07670.1, PK07679.2, PK07681.1, PK07681.1_2, PK07688.3, PK07688.3_3, PK07688.4, PK07690.1, PK07690.1_3, PK07690.2_2, PK07702.1, PK07702.1_3, PK07706.2_2, PK07736.1, PK07736.2, PK07740.4_3, PK07768.1, PK07782.1, PK07812.1, PK07817.1_5,
PK07817.3, PK07822.1, PK07835.1, PK07839.1_2, PK07848.1, PK07848.1_2, PK07885.1, PK07885.1_2, PK07894.1_5, PK07900.4, PK07903.1, PK07922.3, PK07958.1, PK07979.1_2, PK07988.1_2, PK07988.2, PK08007.2, PK08009.2_3, PK08036.1_4, PK08052.1_2, PK08082.1_5, PK08084.1, PK08092.1, PK08102.1, PK08102.1_2,
PK08107.1_2, PK08107.3, PK08108.2, PK08108.2_3, PK08108.2_4, PK08137.1_3, PK08140.1, PK08140.2_2, PK08144.1, PK08144.1_3, PK08144.3_3, PK08145.2, PK08153.1, PK08153.1_2, PK08153.2, PK08153.2_2, PK08153.3, PK08155.1_3, PK08167.1, PK08179.1, PK08190.1, PK08193.1, PK08197.1, PK08197.1_2, PK08197.2,
PK08201.1, PK08201.1_2, PK08202.1_2, PK08202.1_5, PK08202.1_6, PK08212.2_2, PK08212.2_3, PK08212.3, PK08225.2, PK08225.2_2, PK08225.2_3, PK08250.1, PK08250.1_3, PK08250.2, PK08250.2_3, PK08256.1, PK08256.1_2, PK08256.1_3, PK08261.1, PK08269.1_2, PK08325.1, PK08345.1_2, PK08370.1, PK08381.2, PK08387.1_4,
PK08387.1_5, PK08387.1_9, PK08388.1, PK08413.4, PK08417.1, PK08454.1, PK08457.1, PK08460.1, PK08460.2, PK08481.1, PK08488.1_2, PK08491.1, PK08497.1, PK08517.1, PK08523.1, PK08523.2, PK08526.1_3, PK08528.1, PK08554.1, PK08556.1, PK08572.1, PK08583.1, PK08629.1, PK08629.1_2, PK08646.1_2,
PK08654.1_4, PK08656.1, PK08656.1_2, PK08671.1, PK08671.2, PK08677.1, PK08679.3, PK08679.3_2, PK08702.1_3, PK08702.2_3, PK08703.1, PK08712.1, PK08712.1_3, PK08717.1_2, PK08736.2, PK08737.1_3, PK08737.1_4, PK08756.1_2, PK08806.1_3, PK08806.1_5, PK08811.2, PK08814.1_2, PK08819.1, PK08819.1_2, PK08827.1,
PK08831.1_3, PK08832.1, PK08832.1_2, PK08853.1, PK08881.1, PK08883.1_2, PK08885.1_3, PK08908.1_2, PK08908.2, PK08912.1, PK08912.1_2, PK08935.3, PK08935.3_2, PK08935.4, PK08949.1, PK08958.1, PK08964.1_2, PK08965.1, PK08969.1, PK08982.1, PK09000.1, PK09000.1_2, PK09006.1, PK09007.1_2, PK09016.1_2,
PK09016.1_3, PK09047.1, PK09075.1, PK09084.1_3, PK09101.2, PK09109.2, PK09109.2_2, PK09116.1, PK09125.1, PK09133.1_2, PK09152.1, PK09152.1_2, PK09153.1_3, PK09154.1, PK09177.1, PK09177.1_3, PK09215.1_2, PK09215.1_3, PK09228.1_2, PK09228.2_2, PK09249.1, PK09267.2, PK09268.1, PK09273.1, PK09273.1_2,
PK09273.1_3, PK09273.1_4, PK09320.1_2, PK09324.1_2, PK09324.1_3, PK09335.1, PK09335.1_3, PK09335.2_2, PK09339.3, PK09344.1, PK09352.1, PK09352.2, PK09352.2_2, PK09356.1, PK09376.1_2, PK09377.1, PK09383.1_2, PK09389.1, PK09389.1_2, PK09389.2, PK09394.1, PK09397.2, PK09408.2, PK09408.2_2, PK09415.1_3,
PK09419.1, PK09419.1_2, PK09420.1, PK09425.1_3, PK09440.1_2, PK09446.1_6, PK09446.1_7, PK09446.2_3, PK09457.2, PK09459.2, PK09466.1, PK09485.1_2, PK09485.1_3, PK09494.1, PK09494.1_2, PK09502.1_2, PK09518.1, PK09522.1, PK09523.2_2, PK09532.1, PK09539.1, PK09539.1_2, PK09544.1, PK09547.1_2, PK09555.1,
PK09564.1, PK09574.2, PK09579.1, PK09579.1_2, PK09585.1, PK09594.1, PK09612.1_4, PK09620.1, PK09620.1_2, PK09620.1_3, PK09642.1, PK09642.1_3, PK09642.1_5, PK09653.1, PK09654.1_2, PK09654.1_4, PK09664.1_3, PK09664.2, PK09665.1, PK09705.6_2, PK09705.6_3, PK09709.1, PK09710.1, PK09741.1, PK09794.1_2,
PK09794.2, PK09798.1_2, PK09823.1_3, PK09823.1_4, PK09845.1_3, PK09845.2_2, PK09857.1_12, PK09857.1_3, PK09865.1_2, PK09865.1_4, PK09885.1, PK09887.1_2, PK09887.1_3, PK09900.1_3, PK09900.2, PK09900.2_2, PK09903.1, PK09903.1_2, PK09917.1, PK09917.1_2, PK09920.1, PK09929.1_2, PK09945.1, PK09945.1_2, PK09945.3,
PK09959.1, PK09959.1_2, PK09960.1, PK09969.1, PK09969.1_2, PK09969.1_3, PK09974.1_2, PK09974.2_2, PK09977.1, PK09991.1, PK09997.2, PK09997.2_2, PK10008.2, PK10026.1, PK10029.1, PK10029.1_2, PK10029.1_3, PK10049.1_2, PK10049.1_3, PK10058.1, PK10058.1_2, PK10071.1, PK10071.1_2, PK10073.14, PK10073.18,
PK10073.38, PK10073.48, PK10073.58, PK10100.1_3, PK10102.1_2, PK10105.1, PK10110.2, PK10113.1_3, PK10114.1, PK10138.1_2, PK10151.1_2, PK10158.1, PK10158.1_6, PK10171.3, PK10174.1, PK10174.2, PK10183.1_2, PK10185.1_4, PK10185.1_5, PK10220.1_2, PK10245.1_2, PK10249.1, PK10276.1, PK10276.1_2, PK10276.1_3,
PK10278.1, PK10282.1_2, PK10291.1_2, PK10291.3, PK10291.5, PK10293.1, PK10301.1, PK10301.1_3, PK10329.1, PK10329.1_2, PK10336.1, PK10357.2_2, PK10372.2, PK10372.2_2, PK10382.2, PK10399.1, PK10405.1, PK10410.1_4, PK10422.1, PK10422.4, PK10432.1_4, PK10433.2, PK10433.2_2, PK10433.5_2, PK10433.5_3,
PK10458.1, PK10475.1, PK10492.5, PK10526.1_3, PK10528.1, PK10541.1, PK10554.3_2, PK10573.1, PK10579.1_2, PK10587.2_2, PK10587.2_3, PK10605.1, PK10620.8_3, PK10624.1, PK10631.1_2, PK10636.1, PK10636.1_2, PK10639.1, PK10646.1, PK10646.1_2, PK10646.1_3, PK10646.1_4, PK10653.1_3, PK10654.2, PK10654.3,
PK10656.1_2, PK10656.4, PK10666.15, PK10666.15_2, PK10666.3, PK10666.3_2, PK10672.1_2, PK10672.2_2, PK10677.1, PK10678.1_2, PK10686.1, PK10690.2, PK10702.1_3, PK10710.1, PK10712.4_4, PK10743.2, PK10746.3, PK10768.1, PK10769.1_2, PK10776.1_2, PK10776.1_4, PK10776.2_2, PK10776.2_4, PK10776.3_2, PK10784.1,
PK10784.2, PK10823.7, PK10824.1, PK10836.10, PK10836.5, PK10836.8_3, PK10848.1, PK10874.2, PK10906.1_3, PK10918.2, PK10936.1_3, PK10945.1_2, PK10953.1_3, PK10953.2_2, PK10956.3, PK10964.1, PK10967.1, PK10967.1_4, PK10975.1_3, PK10975.2_2, PK10983.16, PK10983.16_2, PK10983.1_3, PK10983.2_4, PK10983.4_12,
PK10983.5_3, PK10986.1, PK10986.1_2, PK10987.2, PK10987.2_2, PK10994.1, PK11003.1, PK11003.1_2, PK11014.1_2, PK11014.1_3, PK11018.1_17, PK11018.1_27, PK11018.1_34, PK11018.4, PK11022.1_2, PK11030.1_4, PK11030.2, PK11030.2_2, PK11032.1, PK11037.3, PK11037.3_2, PK11045.1, PK11053.1_2, PK11054.3, PK11054.3_2,
PK11054.3_3, PK11059.1_3, PK11074.2, PK11082.1_2, PK11082.1_3, PK11087.1_2, PK11087.2_2, PK11095.1_2, PK11106.1_2, PK11112.1, PK11118.1, PK11158.2, PK11158.4, PK11158.4_2, PK11170.1, PK11170.1_2, PK11178.2, PK11202.1, PK11206.1_3, PK11206.1_8, PK11224.1, PK11232.1, PK11232.1_2, PK11233.1, PK11245.1,
PK11247.1, PK11257.1, PK11273.1, PK11274.1_3, PK11279.1_3, PK11287.2, PK11287.2_2, PK11297.2, PK11304.1, PK11312.1_2, PK11325.1, PK11325.1_2, PK11331.2, PK11335.1, PK11335.1_2, PK11335.2, PK11339.1, PK11345.1, PK11348.1_2, PK11350.1, PK11357.1_6, PK11378.1, PK11378.1_3, PK11381.1_5, PK11381.1_6,
PK11391.1, PK11397.1, PK11405.1_2, PK11405.2, PK11411.1, PK11432.1, PK11437.1, PK11444.1_6, PK11446.1_5, PK11470.1, PK11471.1, PK11476.1, PK11483.1, PK11498.2_3, PK11498.3, PK11507.1, PK11507.1_3, PK11526.1_4, PK11526.2, PK11526.4, PK11584.1, PK11645.1, PK11645.1_2, PK11649.1, PK11650.1,
PK11663.2, PK11669.1_2, PK11704.1, PK11704.1_2, PK11704.1_3, PK11709.1_2, PK11737.1, PK11751.1_2, PK11842.1_3, PK11845.10, PK11845.3_2, PK11868.1_2, PK11895.1_3, PK11895.2_2, PK11895.3_2, PK11899.1, PK11908.2, PK11908.2_2, PK11908.4, PK11908.4_2, PK11908.8, PK11908.8_2, PK11929.2, PK11933.1_2, PK11947.1,
PK11947.1_2, PK11947.1_3, PK11967.1, PK11967.1_2, PK11967.1_3, PK11971.1_3, PK11971.1_4, PK11971.1_5, PK11980.1_9, PK11992.1_3, PK12001.1_3, PK12007.1_2, PK12007.2_2, PK12015.1, PK12018.1, PK12024.1, PK12027.2, PK12027.2_2, PK12031.1, PK12053.1, PK12053.1_2, PK12073.1_5, PK12086.1, PK12088.1_4, PK12094.3,
PK12102.1, PK12114.2, PK12132.1_2, PK12132.3, PK12132.5_2, PK12132.9, PK12159.1_2, PK12164.1, PK12173.1, PK12173.1_2, PK12174.1, PK12176.1, PK12191.1_2, PK12196.1, PK12196.2, PK12242.1, PK12247.1_2, PK12261.1, PK12261.2, PK12272.1, PK12275.6_3, PK12276.1, PK12282.1, PK12283.1, PK12289.1_3,
PK12289.2_3, PK12308.3_2, PK12308.4_3, PK12318.1, PK12339.1_2, PK12339.2_2, PK12342.1, PK12342.1_2, PK12364.1, PK12370.1, PK12385.1_2, PK12427.1_4, PK12457.4, PK12464.2, PK12477.1_3, PK12492.1_4, PK12501.1, PK12501.1_2, PK12519.1, PK12520.1_2, PK12520.1_4, PK12520.2, PK12526.1_2, PK12542.1, PK12545.1

Regulon: PK06779.3 targets
